Pyruvate metabolism in Dielma fastidiosa JC13
Subsystem of AGORA2 Dielma fastidiosa JC13, a genome-scale metabolic model of Dielma fastidiosa JC13, version 2.01. It holds 15 reactions and 22 genes.

reaction | equation | compartment | EC | gene rule | PMID
AACGLYDH: aldehyde dehydrogenase (aminoacetaldehyde, nad[c]) | Aminoacetaldehyde + H2O + NAD+ <-> Glycine + 2 H+ + NADH | cytosol | 1.2.1.3 | DAHG_RS02365 | -
ACALD: acetaldehyde dehydrogenase (acetylating) | Acetaldehyde + CoA + NAD+ <-> Acetyl-CoA + H+ + NADH | cytosol | 1.2.1.10 | DAHG_RS01490 | -
POR4: Pyruvate-flavodoxin oxidoreductase (EC 1.2.7.-) | Acetyl-CoA + CO2 + Reduced ferredoxin <-> CoA + Oxidized ferredoxin + H+ + Pyruvate | cytosol | 1.2.7.1 | DAHG_RS01405 | -
PFL: pyruvate formate lyase | CoA + Pyruvate -> Acetyl-CoA + Formate | cytosol | 2.3.1.54 | (DAHG_RS02280 or DAHG_RS18510) or DAHG_RS02265 | -
PTAr: phosphotransacetylase | Acetyl-CoA + phosphate <-> Acetyl phosphate + CoA | cytosol | 2.3.1.8 | DAHG_RS00655 or DAHG_RS04720 or DAHG_RS03415 | -
ACKr: acetate kinase | Acetate + ATP <-> Acetyl phosphate + ADP | cytosol | 2.7.2.1 | DAHG_RS07620 | -
ALCD19: alcohol dehydrogenase (glycerol) | D-Glyceraldehyde + H+ + NADH <-> Glycerol + NAD+ | cytosol | 1.1.1.1 | DAHG_RS08810 or DAHG_RS01490 or DAHG_RS03600 or DAHG_RS19905 | -
ALCD4: alcohol dehydrogenase (butanol) | butanol + NAD+ <-> Butanal + H+ + NADH | cytosol | 1.1.1.- | (DAHG_RS08390 or DAHG_RS16855) and unknown gene | -
DHAPT: Dihydroxyacetone phosphotransferase | glycerone + Phosphoenolpyruvate -> Dihydroxyacetone phosphate + Pyruvate | cytosol | 2.7.1.121 | DAHG_RS04040 or DAHG_RS04045 | -
L_LACD: L-Lactate dehydrogenase, irreversible | 2 Ferricytochrome c + L-lactate -> 2 Ferrocytochrome C + 2 H+ + Pyruvate | cytosol | - | DAHG_RS14230 or DAHG_RS14200 | -
L_LACD2: L-Lactate dehydrogenase (ubiquinone) | L-lactate + Ubiquinone-8 -> Pyruvate + Ubiquinol-8 | cytosol | 1.1.2.3 | DAHG_RS14200 or DAHG_RS14230 | -
L_LACD3: L-Lactate dehydrogenase (menaquinone) | L-lactate + Menaquinone 8 -> Menaquinol 8 + Pyruvate | cytosol | 1.1.2.3 | DAHG_RS14230 or DAHG_RS14200 | -
ME2: Malic Enzyme (NADP) | L-malate + NADP+ -> CO2 + NADPH + Pyruvate | cytosol | 1.1.1.40 | DAHG_RS02795 | -
GLYOX: Hydroxyacylglutathione Hydrolase | H2O + (R)-S-lactoylglutathionate(1-) -> Reduced glutathione + H+ + D-lactate | cytosol | 3.1.2.6 | DAHG_RS17455 | -
LGTHL: Lactoylglutathione Lyase | Reduced glutathione + methylglyoxal -> (R)-S-lactoylglutathionate(1-) | cytosol | 4.4.1.5 | DAHG_RS07040 | -

Genes: DAHG_RS02365, DAHG_RS01490, DAHG_RS07620, DAHG_RS08810, DAHG_RS03600, DAHG_RS19905, DAHG_RS08390, DAHG_RS16855, DAHG_RS04040, DAHG_RS04045, DAHG_RS17455, DAHG_RS07040, DAHG_RS14230, DAHG_RS14200, DAHG_RS02795, DAHG_RS02280, DAHG_RS18510, DAHG_RS02265, DAHG_RS01405, DAHG_RS00655, DAHG_RS04720, DAHG_RS03415